Gorai.003G048800 targets (part 1 of 2)
Gossypium raimondii, PlantRegMap

Method: promoter scan with the factor's binding motif, no further support

Genes with the motif in their promoter (2544):
Gorai.001G005600, Gorai.001G006600, Gorai.001G006800, Gorai.001G008200, Gorai.001G008300, Gorai.001G009800, Gorai.001G010100, Gorai.001G011900, Gorai.001G015000, Gorai.001G015100, Gorai.001G016300, Gorai.001G016800, Gorai.001G024400, Gorai.001G025000, Gorai.001G025600, Gorai.001G026900, Gorai.001G029600, Gorai.001G029800, Gorai.001G030700, Gorai.001G032000, Gorai.001G032400, Gorai.001G033500, Gorai.001G035300, Gorai.001G036000, Gorai.001G037000,
Gorai.001G041200, Gorai.001G041500, Gorai.001G042000, Gorai.001G048100, Gorai.001G048200, Gorai.001G049200, Gorai.001G049400, Gorai.001G050900, Gorai.001G056700, Gorai.001G061400, Gorai.001G061500, Gorai.001G066300, Gorai.001G067000, Gorai.001G067600, Gorai.001G073100, Gorai.001G073400, Gorai.001G077200, Gorai.001G077700, Gorai.001G079200, Gorai.001G079900, Gorai.001G086300, Gorai.001G087200, Gorai.001G088400, Gorai.001G088800, Gorai.001G089200,
Gorai.001G091500, Gorai.001G095300, Gorai.001G095900, Gorai.001G096300, Gorai.001G098100, Gorai.001G099000, Gorai.001G100700, Gorai.001G101800, Gorai.001G102400, Gorai.001G103900, Gorai.001G109600, Gorai.001G112200, Gorai.001G114300, Gorai.001G117600, Gorai.001G118500, Gorai.001G122400, Gorai.001G122700, Gorai.001G123400, Gorai.001G124400, Gorai.001G127400, Gorai.001G128000, Gorai.001G129100, Gorai.001G130000, Gorai.001G130500, Gorai.001G130700,
Gorai.001G130900, Gorai.001G131600, Gorai.001G132800, Gorai.001G133500, Gorai.001G135000, Gorai.001G136800, Gorai.001G138500, Gorai.001G140500, Gorai.001G141100, Gorai.001G141500, Gorai.001G142900, Gorai.001G143000, Gorai.001G146400, Gorai.001G148200, Gorai.001G149800, Gorai.001G150900, Gorai.001G151400, Gorai.001G151600, Gorai.001G152400, Gorai.001G152700, Gorai.001G155500, Gorai.001G159000, Gorai.001G160600, Gorai.001G160900, Gorai.001G161200,
Gorai.001G161900, Gorai.001G163500, Gorai.001G163700, Gorai.001G163800, Gorai.001G164100, Gorai.001G164200, Gorai.001G164600, Gorai.001G165400, Gorai.001G165600, Gorai.001G165800, Gorai.001G165900, Gorai.001G166300, Gorai.001G166400, Gorai.001G166500, Gorai.001G166600, Gorai.001G167200, Gorai.001G167700, Gorai.001G167800, Gorai.001G168300, Gorai.001G171000, Gorai.001G171100, Gorai.001G173800, Gorai.001G174000, Gorai.001G175500, Gorai.001G176500,
Gorai.001G180900, Gorai.001G181000, Gorai.001G181500, Gorai.001G182400, Gorai.001G182500, Gorai.001G183800, Gorai.001G184000, Gorai.001G184800, Gorai.001G185100, Gorai.001G186600, Gorai.001G186900, Gorai.001G187000, Gorai.001G187900, Gorai.001G188700, Gorai.001G189400, Gorai.001G191800, Gorai.001G198000, Gorai.001G198400, Gorai.001G202700, Gorai.001G202900, Gorai.001G203100, Gorai.001G205100, Gorai.001G209800, Gorai.001G210900, Gorai.001G213300,
Gorai.001G214600, Gorai.001G215000, Gorai.001G215200, Gorai.001G218500, Gorai.001G225500, Gorai.001G226700, Gorai.001G229700, Gorai.001G230300, Gorai.001G230900, Gorai.001G231000, Gorai.001G233300, Gorai.001G234100, Gorai.001G237700, Gorai.001G239600, Gorai.001G240600, Gorai.001G242300, Gorai.001G242500, Gorai.001G243700, Gorai.001G248600, Gorai.001G248800, Gorai.001G252700, Gorai.001G252900, Gorai.001G254500, Gorai.001G254600, Gorai.001G257200,
Gorai.001G258800, Gorai.001G259400, Gorai.001G261900, Gorai.001G264500, Gorai.001G264600, Gorai.001G266200, Gorai.001G266900, Gorai.001G267200, Gorai.001G268300, Gorai.001G269500, Gorai.001G269600, Gorai.001G270400, Gorai.001G271600, Gorai.001G276600, Gorai.001G276700, Gorai.001G276800, Gorai.002G003600, Gorai.002G005000, Gorai.002G005800, Gorai.002G006600, Gorai.002G007300, Gorai.002G007500, Gorai.002G008200, Gorai.002G008500, Gorai.002G008800,
Gorai.002G010600, Gorai.002G011700, Gorai.002G011900, Gorai.002G013400, Gorai.002G016800, Gorai.002G017400, Gorai.002G019700, Gorai.002G019800, Gorai.002G020400, Gorai.002G022600, Gorai.002G023800, Gorai.002G024200, Gorai.002G024700, Gorai.002G025900, Gorai.002G027700, Gorai.002G031700, Gorai.002G035000, Gorai.002G036600, Gorai.002G037300, Gorai.002G038600, Gorai.002G044800, Gorai.002G052600, Gorai.002G053500, Gorai.002G053800, Gorai.002G055000,
Gorai.002G056900, Gorai.002G057000, Gorai.002G057100, Gorai.002G059900, Gorai.002G060000, Gorai.002G069100, Gorai.002G073200, Gorai.002G074000, Gorai.002G076200, Gorai.002G076500, Gorai.002G080900, Gorai.002G082300, Gorai.002G086000, Gorai.002G088300, Gorai.002G089900, Gorai.002G093200, Gorai.002G095300, Gorai.002G096800, Gorai.002G096900, Gorai.002G097300, Gorai.002G097700, Gorai.002G097900, Gorai.002G098000, Gorai.002G100000, Gorai.002G100700,
Gorai.002G101200, Gorai.002G101300, Gorai.002G102100, Gorai.002G103900, Gorai.002G104600, Gorai.002G107600, Gorai.002G109600, Gorai.002G110300, Gorai.002G112100, Gorai.002G113500, Gorai.002G114800, Gorai.002G115200, Gorai.002G117200, Gorai.002G117400, Gorai.002G117700, Gorai.002G118200, Gorai.002G120100, Gorai.002G120400, Gorai.002G120600, Gorai.002G122700, Gorai.002G123100, Gorai.002G124300, Gorai.002G124400, Gorai.002G125300, Gorai.002G125600,
Gorai.002G127800, Gorai.002G130300, Gorai.002G130400, Gorai.002G130500, Gorai.002G134700, Gorai.002G134900, Gorai.002G138000, Gorai.002G139600, Gorai.002G139900, Gorai.002G140000, Gorai.002G141200, Gorai.002G143600, Gorai.002G144100, Gorai.002G144500, Gorai.002G146500, Gorai.002G148500, Gorai.002G149100, Gorai.002G149900, Gorai.002G150900, Gorai.002G152200, Gorai.002G152700, Gorai.002G154500, Gorai.002G156300, Gorai.002G157900, Gorai.002G159200,
Gorai.002G163300, Gorai.002G166300, Gorai.002G167000, Gorai.002G168100, Gorai.002G168800, Gorai.002G170600, Gorai.002G170800, Gorai.002G170900, Gorai.002G174700, Gorai.002G175500, Gorai.002G175600, Gorai.002G177200, Gorai.002G180200, Gorai.002G181000, Gorai.002G182500, Gorai.002G182800, Gorai.002G182900, Gorai.002G183100, Gorai.002G183300, Gorai.002G183900, Gorai.002G184300, Gorai.002G186600, Gorai.002G187000, Gorai.002G187100, Gorai.002G192300,
Gorai.002G195000, Gorai.002G197100, Gorai.002G197200, Gorai.002G202700, Gorai.002G205600, Gorai.002G206700, Gorai.002G207000, Gorai.002G207300, Gorai.002G207500, Gorai.002G207700, Gorai.002G210000, Gorai.002G211200, Gorai.002G212100, Gorai.002G214100, Gorai.002G215600, Gorai.002G222300, Gorai.002G222700, Gorai.002G222800, Gorai.002G223500, Gorai.002G223700, Gorai.002G223800, Gorai.002G226700, Gorai.002G227300, Gorai.002G230400, Gorai.002G232300,
Gorai.002G233600, Gorai.002G236000, Gorai.002G236200, Gorai.002G238700, Gorai.002G239300, Gorai.002G239400, Gorai.002G239600, Gorai.002G240000, Gorai.002G240700, Gorai.002G244700, Gorai.002G254000, Gorai.002G261200, Gorai.002G262900, Gorai.002G263800, Gorai.003G005300, Gorai.003G008000, Gorai.003G009300, Gorai.003G012400, Gorai.003G014700, Gorai.003G015000, Gorai.003G015400, Gorai.003G015600, Gorai.003G020400, Gorai.003G022900, Gorai.003G023900,
Gorai.003G024600, Gorai.003G024900, Gorai.003G025400, Gorai.003G026500, Gorai.003G027900, Gorai.003G029400, Gorai.003G029600, Gorai.003G029800, Gorai.003G030200, Gorai.003G034900, Gorai.003G035100, Gorai.003G035300, Gorai.003G037400, Gorai.003G037900, Gorai.003G039100, Gorai.003G042700, Gorai.003G043000, Gorai.003G043500, Gorai.003G044700, Gorai.003G045400, Gorai.003G046300, Gorai.003G047600, Gorai.003G047900, Gorai.003G051700, Gorai.003G060700,
Gorai.003G062700, Gorai.003G064300, Gorai.003G068600, Gorai.003G068900, Gorai.003G070700, Gorai.003G071800, Gorai.003G071900, Gorai.003G072400, Gorai.003G073500, Gorai.003G076600, Gorai.003G076900, Gorai.003G080900, Gorai.003G087300, Gorai.003G089500, Gorai.003G091700, Gorai.003G092300, Gorai.003G095600, Gorai.003G096100, Gorai.003G097500, Gorai.003G098000, Gorai.003G098500, Gorai.003G100600, Gorai.003G101300, Gorai.003G103500, Gorai.003G104300,
Gorai.003G106900, Gorai.003G108500, Gorai.003G109400, Gorai.003G109600, Gorai.003G110200, Gorai.003G111600, Gorai.003G112400, Gorai.003G119300, Gorai.003G121000, Gorai.003G122900, Gorai.003G127600, Gorai.003G128000, Gorai.003G130400, Gorai.003G130900, Gorai.003G131500, Gorai.003G132000, Gorai.003G132900, Gorai.003G133100, Gorai.003G134300, Gorai.003G134700, Gorai.003G136200, Gorai.003G136800, Gorai.003G137600, Gorai.003G139700, Gorai.003G139900,
Gorai.003G141700, Gorai.003G142300, Gorai.003G143100, Gorai.003G145000, Gorai.003G145100, Gorai.003G146200, Gorai.003G147300, Gorai.003G150000, Gorai.003G150100, Gorai.003G151000, Gorai.003G152300, Gorai.003G154800, Gorai.003G160400, Gorai.003G160800, Gorai.003G160900, Gorai.003G161700, Gorai.003G163100, Gorai.003G164700, Gorai.003G166100, Gorai.003G171600, Gorai.003G171800, Gorai.003G172200, Gorai.003G172300, Gorai.003G172900, Gorai.003G174000,
Gorai.003G181900, Gorai.003G182200, Gorai.003G182500, Gorai.003G184500, Gorai.003G184600, Gorai.004G005400, Gorai.004G005900, Gorai.004G007400, Gorai.004G007600, Gorai.004G007800, Gorai.004G011100, Gorai.004G014500, Gorai.004G015700, Gorai.004G015900, Gorai.004G016000, Gorai.004G017800, Gorai.004G021100, Gorai.004G022200, Gorai.004G022800, Gorai.004G023000, Gorai.004G024600, Gorai.004G024700, Gorai.004G025900, Gorai.004G027200, Gorai.004G027400,
Gorai.004G029100, Gorai.004G030100, Gorai.004G030200, Gorai.004G031600, Gorai.004G031700, Gorai.004G033700, Gorai.004G034800, Gorai.004G036900, Gorai.004G037200, Gorai.004G037800, Gorai.004G039200, Gorai.004G041700, Gorai.004G041900, Gorai.004G043500, Gorai.004G045300, Gorai.004G046000, Gorai.004G047700, Gorai.004G048700, Gorai.004G054200, Gorai.004G057000, Gorai.004G057100, Gorai.004G057300, Gorai.004G059800, Gorai.004G062600, Gorai.004G062700,
Gorai.004G063100, Gorai.004G063500, Gorai.004G064800, Gorai.004G065300, Gorai.004G066600, Gorai.004G067200, Gorai.004G067900, Gorai.004G069600, Gorai.004G070200, Gorai.004G070400, Gorai.004G071400, Gorai.004G074400, Gorai.004G074900, Gorai.004G075000, Gorai.004G077500, Gorai.004G077600, Gorai.004G079400, Gorai.004G079800, Gorai.004G080200, Gorai.004G080500, Gorai.004G080600, Gorai.004G081800, Gorai.004G082500, Gorai.004G083100, Gorai.004G083300,
Gorai.004G084600, Gorai.004G084900, Gorai.004G085000, Gorai.004G087100, Gorai.004G087500, Gorai.004G087600, Gorai.004G087700, Gorai.004G088600, Gorai.004G089300, Gorai.004G090500, Gorai.004G092200, Gorai.004G094500, Gorai.004G095600, Gorai.004G095800, Gorai.004G097300, Gorai.004G098100, Gorai.004G100300, Gorai.004G101600, Gorai.004G104500, Gorai.004G106700, Gorai.004G106800, Gorai.004G108000, Gorai.004G109300, Gorai.004G109700, Gorai.004G111400,
Gorai.004G111600, Gorai.004G117000, Gorai.004G119200, Gorai.004G119600, Gorai.004G121400, Gorai.004G123100, Gorai.004G123400, Gorai.004G123600, Gorai.004G124000, Gorai.004G125200, Gorai.004G126200, Gorai.004G127300, Gorai.004G129300, Gorai.004G129600, Gorai.004G129700, Gorai.004G133900, Gorai.004G136800, Gorai.004G137300, Gorai.004G137600, Gorai.004G138600, Gorai.004G140400, Gorai.004G142500, Gorai.004G146700, Gorai.004G147800, Gorai.004G149300,
Gorai.004G151100, Gorai.004G151800, Gorai.004G155000, Gorai.004G158000, Gorai.004G159100, Gorai.004G159400, Gorai.004G159700, Gorai.004G160000, Gorai.004G160200, Gorai.004G160800, Gorai.004G162900, Gorai.004G164900, Gorai.004G165800, Gorai.004G167400, Gorai.004G167700, Gorai.004G169200, Gorai.004G174400, Gorai.004G175700, Gorai.004G176400, Gorai.004G178400, Gorai.004G179300, Gorai.004G182900, Gorai.004G184200, Gorai.004G186800, Gorai.004G189000,
Gorai.004G189600, Gorai.004G189900, Gorai.004G190500, Gorai.004G190700, Gorai.004G191000, Gorai.004G191800, Gorai.004G193100, Gorai.004G196500, Gorai.004G197000, Gorai.004G199600, Gorai.004G202200, Gorai.004G203000, Gorai.004G203300, Gorai.004G203800, Gorai.004G204000, Gorai.004G204900, Gorai.004G210000, Gorai.004G212300, Gorai.004G213100, Gorai.004G213300, Gorai.004G214700, Gorai.004G216000, Gorai.004G217600, Gorai.004G218000, Gorai.004G220100,
Gorai.004G222400, Gorai.004G223200, Gorai.004G224100, Gorai.004G225000, Gorai.004G225200, Gorai.004G225500, Gorai.004G226900, Gorai.004G227500, Gorai.004G227600, Gorai.004G230400, Gorai.004G230700, Gorai.004G232000, Gorai.004G235700, Gorai.004G238300, Gorai.004G238900, Gorai.004G241300, Gorai.004G242900, Gorai.004G243000, Gorai.004G246900, Gorai.004G249500, Gorai.004G253600, Gorai.004G255300, Gorai.004G255600, Gorai.004G256100, Gorai.004G256300,
Gorai.004G256600, Gorai.004G257300, Gorai.004G259400, Gorai.004G263600, Gorai.004G264200, Gorai.004G265300, Gorai.004G265700, Gorai.004G267300, Gorai.004G268200, Gorai.004G269300, Gorai.004G271700, Gorai.004G272900, Gorai.004G274400, Gorai.004G275700, Gorai.004G276100, Gorai.004G276400, Gorai.004G276600, Gorai.004G278300, Gorai.004G278400, Gorai.004G279900, Gorai.004G280200, Gorai.004G280600, Gorai.004G281700, Gorai.004G283900, Gorai.004G284200,
Gorai.004G285600, Gorai.004G286100, Gorai.004G287200, Gorai.004G288100, Gorai.005G003400, Gorai.005G004800, Gorai.005G005000, Gorai.005G005100, Gorai.005G005300, Gorai.005G007000, Gorai.005G009200, Gorai.005G009300, Gorai.005G009800, Gorai.005G010200, Gorai.005G010400, Gorai.005G010700, Gorai.005G010800, Gorai.005G011600, Gorai.005G012600, Gorai.005G012700, Gorai.005G015000, Gorai.005G016400, Gorai.005G018700, Gorai.005G019900, Gorai.005G021800,
Gorai.005G022400, Gorai.005G022800, Gorai.005G024400, Gorai.005G024600, Gorai.005G024700, Gorai.005G025500, Gorai.005G030900, Gorai.005G033300, Gorai.005G033700, Gorai.005G034500, Gorai.005G034900, Gorai.005G035100, Gorai.005G042200, Gorai.005G044100, Gorai.005G049200, Gorai.005G049300, Gorai.005G052400, Gorai.005G052700, Gorai.005G054300, Gorai.005G056400, Gorai.005G058200, Gorai.005G059300, Gorai.005G060700, Gorai.005G065500, Gorai.005G068400,
Gorai.005G068500, Gorai.005G069700, Gorai.005G070600, Gorai.005G073600, Gorai.005G073700, Gorai.005G074500, Gorai.005G077400, Gorai.005G081800, Gorai.005G082200, Gorai.005G086300, Gorai.005G088000, Gorai.005G088800, Gorai.005G091700, Gorai.005G096700, Gorai.005G096900, Gorai.005G099100, Gorai.005G099700, Gorai.005G100500, Gorai.005G101800, Gorai.005G102300, Gorai.005G106700, Gorai.005G107500, Gorai.005G108000, Gorai.005G111300, Gorai.005G111600,
Gorai.005G111800, Gorai.005G111900, Gorai.005G112400, Gorai.005G113300, Gorai.005G113900, Gorai.005G115300, Gorai.005G115400, Gorai.005G117100, Gorai.005G117300, Gorai.005G118900, Gorai.005G124100, Gorai.005G129600, Gorai.005G130400, Gorai.005G131000, Gorai.005G132500, Gorai.005G135500, Gorai.005G136400, Gorai.005G143500, Gorai.005G143700, Gorai.005G147500, Gorai.005G149500, Gorai.005G150900, Gorai.005G153200, Gorai.005G156100, Gorai.005G156400,
Gorai.005G156700, Gorai.005G158100, Gorai.005G159200, Gorai.005G159300, Gorai.005G159800, Gorai.005G165200, Gorai.005G171100, Gorai.005G171900, Gorai.005G172400, Gorai.005G173900, Gorai.005G174600, Gorai.005G175100, Gorai.005G175900, Gorai.005G176100, Gorai.005G176400, Gorai.005G178700, Gorai.005G179200, Gorai.005G180400, Gorai.005G181400, Gorai.005G183300, Gorai.005G185200, Gorai.005G185300, Gorai.005G185500, Gorai.005G187600, Gorai.005G191400,
Gorai.005G191700, Gorai.005G192000, Gorai.005G195100, Gorai.005G196100, Gorai.005G198000, Gorai.005G198800, Gorai.005G199600, Gorai.005G199900, Gorai.005G202000, Gorai.005G203200, Gorai.005G203300, Gorai.005G206300, Gorai.005G207500, Gorai.005G208700, Gorai.005G209200, Gorai.005G209400, Gorai.005G210500, Gorai.005G213800, Gorai.005G214000, Gorai.005G215300, Gorai.005G217700, Gorai.005G218100, Gorai.005G218900, Gorai.005G219500, Gorai.005G220100,
Gorai.005G221800, Gorai.005G223300, Gorai.005G225700, Gorai.005G226100, Gorai.005G227800, Gorai.005G228600, Gorai.005G230400, Gorai.005G230800, Gorai.005G232500, Gorai.005G234400, Gorai.005G235100, Gorai.005G235400, Gorai.005G236400, Gorai.005G241200, Gorai.005G243000, Gorai.005G243300, Gorai.005G245600, Gorai.005G247100, Gorai.005G248300, Gorai.005G249100, Gorai.005G251300, Gorai.005G252600, Gorai.005G253200, Gorai.005G256100, Gorai.005G260700,
Gorai.005G261900, Gorai.005G262400, Gorai.005G263500, Gorai.005G264800, Gorai.005G266200, Gorai.005G267600, Gorai.005G267900, Gorai.005G268400, Gorai.006G000700, Gorai.006G001700, Gorai.006G002300, Gorai.006G003300, Gorai.006G005200, Gorai.006G006200, Gorai.006G009600, Gorai.006G013600, Gorai.006G015700, Gorai.006G015900, Gorai.006G016300, Gorai.006G018000, Gorai.006G019400, Gorai.006G020300, Gorai.006G020400, Gorai.006G025500, Gorai.006G028500,
Gorai.006G029900, Gorai.006G032400, Gorai.006G033300, Gorai.006G033800, Gorai.006G038700, Gorai.006G041900, Gorai.006G043100, Gorai.006G043900, Gorai.006G044000, Gorai.006G047100, Gorai.006G048600, Gorai.006G049000, Gorai.006G049100, Gorai.006G049400, Gorai.006G052400, Gorai.006G058600, Gorai.006G059300, Gorai.006G060000, Gorai.006G062900, Gorai.006G063700, Gorai.006G063800, Gorai.006G064300, Gorai.006G064700, Gorai.006G065900, Gorai.006G066000,
Gorai.006G066700, Gorai.006G073300, Gorai.006G076700, Gorai.006G077500, Gorai.006G079300, Gorai.006G081000, Gorai.006G083200, Gorai.006G083400, Gorai.006G085000, Gorai.006G085100, Gorai.006G086200, Gorai.006G086400, Gorai.006G088000, Gorai.006G089100, Gorai.006G090900, Gorai.006G093500, Gorai.006G094900, Gorai.006G097300, Gorai.006G097900, Gorai.006G098000, Gorai.006G098100, Gorai.006G098400, Gorai.006G099500, Gorai.006G099700, Gorai.006G100400,
Gorai.006G103600, Gorai.006G105000, Gorai.006G106500, Gorai.006G107800, Gorai.006G108000, Gorai.006G109500, Gorai.006G111900, Gorai.006G112400, Gorai.006G113200, Gorai.006G113300, Gorai.006G116600, Gorai.006G116700, Gorai.006G119300, Gorai.006G119400, Gorai.006G119500, Gorai.006G120500, Gorai.006G122000, Gorai.006G124400, Gorai.006G124800, Gorai.006G131300, Gorai.006G133000, Gorai.006G139700, Gorai.006G145900, Gorai.006G147500, Gorai.006G148000,
Gorai.006G148200, Gorai.006G149800, Gorai.006G151700, Gorai.006G154900, Gorai.006G155400, Gorai.006G155500, Gorai.006G158100, Gorai.006G161300, Gorai.006G162900, Gorai.006G163200, Gorai.006G163400, Gorai.006G163600, Gorai.006G164600, Gorai.006G164700, Gorai.006G167200, Gorai.006G169800, Gorai.006G171400, Gorai.006G171600, Gorai.006G173000, Gorai.006G173800, Gorai.006G173900, Gorai.006G174000, Gorai.006G176100, Gorai.006G177600, Gorai.006G180600,
Gorai.006G181200, Gorai.006G181300, Gorai.006G182900, Gorai.006G185500, Gorai.006G186600, Gorai.006G188800, Gorai.006G191600, Gorai.006G193400, Gorai.006G193600, Gorai.006G193800, Gorai.006G195100, Gorai.006G199700, Gorai.006G200300, Gorai.006G200400, Gorai.006G200500, Gorai.006G203300, Gorai.006G203700, Gorai.006G203800, Gorai.006G205700, Gorai.006G206700, Gorai.006G206800, Gorai.006G208400, Gorai.006G209900, Gorai.006G210800, Gorai.006G211500,
Gorai.006G211800, Gorai.006G213300, Gorai.006G214900, Gorai.006G216500, Gorai.006G216600, Gorai.006G218900, Gorai.006G222800, Gorai.006G223700, Gorai.006G224800, Gorai.006G225100, Gorai.006G226500, Gorai.006G226800, Gorai.006G233400, Gorai.006G234100, Gorai.006G234200, Gorai.006G239100, Gorai.006G239600, Gorai.006G240700, Gorai.006G243200, Gorai.006G246700, Gorai.006G249900, Gorai.006G250000, Gorai.006G250300, Gorai.006G250800, Gorai.006G252400,
Gorai.006G253800, Gorai.006G254300, Gorai.006G255600, Gorai.006G255800, Gorai.006G261700, Gorai.006G262000, Gorai.006G262100, Gorai.006G262800, Gorai.006G263100, Gorai.006G263200, Gorai.006G263800, Gorai.006G265100, Gorai.006G265200, Gorai.006G266900, Gorai.006G267200, Gorai.006G267400, Gorai.006G268800, Gorai.006G268900, Gorai.006G269100, Gorai.006G269200, Gorai.006G269500, Gorai.006G270000, Gorai.006G272000, Gorai.006G273500, Gorai.006G274400,
Gorai.007G000700, Gorai.007G003100, Gorai.007G004100, Gorai.007G006100, Gorai.007G006400, Gorai.007G007900, Gorai.007G008500, Gorai.007G008600, Gorai.007G009000, Gorai.007G009300, Gorai.007G015000, Gorai.007G015100, Gorai.007G015700, Gorai.007G018700, Gorai.007G020400, Gorai.007G026200, Gorai.007G027000, Gorai.007G028400, Gorai.007G029500, Gorai.007G032700, Gorai.007G033000, Gorai.007G034800, Gorai.007G035600, Gorai.007G035800, Gorai.007G036400,
Gorai.007G038000, Gorai.007G039200, Gorai.007G039600, Gorai.007G040600, Gorai.007G044300, Gorai.007G044600, Gorai.007G045200, Gorai.007G045400, Gorai.007G045900, Gorai.007G046600, Gorai.007G049000, Gorai.007G050600, Gorai.007G052100, Gorai.007G052200, Gorai.007G052400, Gorai.007G055300, Gorai.007G055400, Gorai.007G055900, Gorai.007G057600, Gorai.007G058100, Gorai.007G059200, Gorai.007G066100, Gorai.007G066200, Gorai.007G068500, Gorai.007G068600,
Gorai.007G069400, Gorai.007G070400, Gorai.007G072100, Gorai.007G073300, Gorai.007G073500, Gorai.007G073700, Gorai.007G078200, Gorai.007G079000, Gorai.007G081200, Gorai.007G083600, Gorai.007G084400, Gorai.007G086200, Gorai.007G087300, Gorai.007G088600, Gorai.007G089400, Gorai.007G090500, Gorai.007G092300, Gorai.007G092700, Gorai.007G092900, Gorai.007G096400, Gorai.007G100200, Gorai.007G100400, Gorai.007G100600, Gorai.007G103300, Gorai.007G106000,
Gorai.007G106300, Gorai.007G107400, Gorai.007G108800, Gorai.007G109900, Gorai.007G110100, Gorai.007G111400, Gorai.007G113000, Gorai.007G113200, Gorai.007G114800, Gorai.007G115100, Gorai.007G116800, Gorai.007G116900, Gorai.007G117000, Gorai.007G117400, Gorai.007G117900, Gorai.007G118900, Gorai.007G119400, Gorai.007G119900, Gorai.007G120800, Gorai.007G122300, Gorai.007G124000, Gorai.007G126000, Gorai.007G127400, Gorai.007G129500, Gorai.007G129600,
Gorai.007G129900, Gorai.007G132700, Gorai.007G135600, Gorai.007G135700, Gorai.007G137900, Gorai.007G138000, Gorai.007G139100, Gorai.007G139400, Gorai.007G143500, Gorai.007G143700, Gorai.007G145200, Gorai.007G145700, Gorai.007G145800, Gorai.007G149000, Gorai.007G149800, Gorai.007G150100, Gorai.007G152500, Gorai.007G154000, Gorai.007G154500, Gorai.007G154900, Gorai.007G155100, Gorai.007G157600, Gorai.007G158600, Gorai.007G158900, Gorai.007G162800,
Gorai.007G163400, Gorai.007G164200, Gorai.007G165100, Gorai.007G165400, Gorai.007G165500, Gorai.007G166100, Gorai.007G166300, Gorai.007G168600, Gorai.007G170900, Gorai.007G171900, Gorai.007G174100, Gorai.007G174700, Gorai.007G177400, Gorai.007G178400, Gorai.007G178500, Gorai.007G178600, Gorai.007G180600, Gorai.007G183400, Gorai.007G184300, Gorai.007G185000, Gorai.007G185100, Gorai.007G187800, Gorai.007G188500, Gorai.007G190300, Gorai.007G191200,
Gorai.007G192400, Gorai.007G194600, Gorai.007G194800, Gorai.007G199100, Gorai.007G201100, Gorai.007G203300, Gorai.007G204600, Gorai.007G205700, Gorai.007G209000, Gorai.007G211300, Gorai.007G211800, Gorai.007G211900, Gorai.007G213900, Gorai.007G215800, Gorai.007G216400, Gorai.007G218400, Gorai.007G220200, Gorai.007G222300, Gorai.007G223100, Gorai.007G223400, Gorai.007G223700, Gorai.007G224100, Gorai.007G225400, Gorai.007G225800, Gorai.007G227400,
Gorai.007G229800, Gorai.007G233400, Gorai.007G235100, Gorai.007G236200, Gorai.007G236500, Gorai.007G238500, Gorai.007G238700, Gorai.007G240500, Gorai.007G240600, Gorai.007G241500, Gorai.007G250600, Gorai.007G251300, Gorai.007G252900, Gorai.007G257800, Gorai.007G257900, Gorai.007G261800, Gorai.007G264400, Gorai.007G264600, Gorai.007G267400, Gorai.007G267500, Gorai.007G271100, Gorai.007G271800, Gorai.007G277400, Gorai.007G278200, Gorai.007G278300
